One subsystem of EMBL GEMs Rhizobium oryziradicis N19, a genome-scale metabolic model of Rhizobium oryziradicis N19: 7 reactions and 1 gene.
The model file names no subsystems; reactions are grouped by the subsystem or pathway that their identifiers have in BiGG, VMH, KEGG or MetaCyc, so a group may be only a fragment of its pathway.

reaction | equation | compartment | EC | gene rule | PMID
FMN dependent monooxygenase  ethanesulfonate | O2 + Ethanesulfonate + Flavin mononucleotide reduced → Acetaldehyde + FMN + H+ + H2O + Sulfite | cytosol | - | WP_075638495.1 | -
FmnRD dependent monooxygenase  methanesulfonate | Methanesulfonate + O2 + Flavin mononucleotide reduced → Formaldehyde + FMN + H+ + H2O + Sulfite | cytosol | - | WP_075638495.1 | -
FMN dependent monooxygenase  butanesulfonate | O2 + Butanesulfonate + Flavin mononucleotide reduced → Butanal + FMN + H+ + H2O + Sulfite | cytosol | - | WP_075638495.1 | -
FMN dependent monooxygenase  hexanesulfonate | O2 + Flavin mononucleotide reduced + Hexanesulfonate → FMN + H+ + H2O + Sulfite + Hexanal | cytosol | - | WP_075638495.1 | -
FMN dependent monooxygenase  taurine | O2 + Taurine + Flavin mononucleotide reduced → FMN + H+ + H2O + Sulfite + Aminoacetaldehyde | cytosol | - | WP_075638495.1 | -
FMN dependent monooxygenase  sulfoacetate | O2 + Flavin mononucleotide reduced + Sulfoacetate → FMN + Glyoxylate + H+ + H2O + Sulfite | cytosol | - | WP_075638495.1 | -
FMN dependent monooxygenase  isethionate | O2 + Flavin mononucleotide reduced + Isethionate → FMN + Glycolaldehyde + H+ + H2O + Sulfite | cytosol | - | WP_075638495.1 | -

Subsystem: Phosphate and sulfur